Organism: Gossypium hirsutum
Source: MapMan bin assignment (PLAZA 5.0)

Genes assigned to this bin (2):
- Gohir.A01G061000
- Gohir.D01G047500

MapMan bin: DNA damage response > homologous recombination repair (HR) > Smc5-Smc6 complex > NSE2-SMC5-SMC6 subcomplex > SUMO-ligase component HYP2/NSE2
Identifier: 14.3.6.1.3
Parent bin: DNA damage response > homologous recombination repair (HR) > Smc5-Smc6 complex > NSE2-SMC5-SMC6 subcomplex
